Organism: Pseudoxanthomonas wuyuanensis. Proteins placed by automatic annotation (unreviewed entries).

Sub-pathway: L-threonine from L-aspartate
Step 1 of 5: aspartate kinase (EC 2.7.2.4); homoserine dehydrogenase (EC 1.1.1.3). Genes: SAMN06296416_101153 (A0A286CVS3)
  L-aspartate + ATP = 4-phospho-L-aspartate + ADP [RHEA:23776]
  L-homoserine + NAD(+) = L-aspartate 4-semialdehyde + NADH + H(+) [RHEA:15757]
  L-homoserine + NADP(+) = L-aspartate 4-semialdehyde + NADPH + H(+) [RHEA:15761]
Step 2 of 5: aspartate-semialdehyde dehydrogenase (EC 1.2.1.11). Genes: asd (SAMN06296416_106161, A0A286D975)
  L-aspartate 4-semialdehyde + phosphate + NADP(+) = 4-phospho-L-aspartate + NADPH + H(+) [RHEA:24284]
Step 3 of 5: homoserine dehydrogenase (EC 1.1.1.3). Genes: SAMN06296416_102444 (A0A286D4C7)
  L-homoserine + NAD(+) = L-aspartate 4-semialdehyde + NADH + H(+) [RHEA:15757]
  L-homoserine + NADP(+) = L-aspartate 4-semialdehyde + NADPH + H(+) [RHEA:15761]
Step 4 of 5: homoserine kinase (EC 2.7.1.39). Genes: thrB (SAMN06296416_101154, A0A286CVR2)
  L-homoserine + ATP = O-phospho-L-homoserine + ADP + H(+) [RHEA:13985]
Step 5 of 5: threonine synthase (EC 4.2.3.1). Genes: SAMN06296416_101155 (A0A286CVW9)
  O-phospho-L-homoserine + H2O = L-threonine + phosphate [RHEA:10840]

Not placed at a step:
Other members. Genes: SAMN06296416_11062 (A0A286DD44)

Pathway: L-threonine biosynthesis (amino-acid biosynthesis) in Pseudoxanthomonas wuyuanensis.
